MapMan bin: External stimuli response > pathogen > effector-triggered immunity (ETI) network > EDS1-PAD4/SAG101 signalling heterodimers > component PAD4
Species: Ananas comosus
Database: MapMan bin assignment (PLAZA 5.0)
Identifier: 26.9.2.4.2
Parent bin: External stimuli response > pathogen > effector-triggered immunity (ETI) network > EDS1-PAD4/SAG101 signalling heterodimers

Genes assigned to this bin (2):
- Aco007915
- Aco026430
